CTP biosynthesis via de novo pathway in Desulfofundulus australicus DSM 11792

Class: Pyrimidine metabolism. Proteins placed by automatic annotation (unreviewed entries).

Sub-pathway: UDP from UMP (UMPK route)
Step 1 of 1: UMP kinase (EC 2.7.4.22). Genes: pyrH (SAMN02745218_00548, A0A1M4URD6)
  UMP + ATP = UDP + ADP [RHEA:24400]

Sub-pathway: CTP from UDP
Step 2 of 2: CTP synthase (glutamine hydrolyzing) (EC 6.3.4.2). Genes: pyrG (SAMN02745218_01380, A0A1M4YM11)
  UTP + L-glutamine + ATP + H2O = CTP + L-glutamate + ADP + phosphate + 2 H(+) [RHEA:26426]
  UTP + NH4(+) + ATP = CTP + ADP + phosphate + 2 H(+) [RHEA:16597]
  L-glutamine + H2O = L-glutamate + NH4(+) [RHEA:15889]
